Organism: Lonepinella koalarum. Proteins placed by automatic annotation (unreviewed entries).

Sub-pathway: AMP from ADP
Step 1 of 1: adenylate kinase (EC 2.7.4.3). Genes: adk (EV692_0687, A0A4R1KY58)
  AMP + ATP = 2 ADP [RHEA:12973]

Sub-pathway: AMP from adenine
Step 1 of 1: adenine phosphoribosyltransferase (EC 2.4.2.7). Genes: apt (EV692_1730, A0A4R1KUP9)
  AMP + diphosphate = 5-phospho-alpha-D-ribose 1-diphosphate + adenine [RHEA:16609]

Pathway: AMP biosynthesis via salvage pathway (purine metabolism) in Lonepinella koalarum.
